# Cell cycle organisation > organelle division > plastid division > peptidoglycan system > UDP-N-acetylmuramic acid pentapeptide formation > enzyme MurE

Organism: Daucus carota
Source: MapMan bin assignment (PLAZA 5.0)

Genes assigned to this bin (1):
- DCAR_000617

Identifier: 13.6.1.8.2.3
Parent bin: Cell cycle organisation > organelle division > plastid division > peptidoglycan system > UDP-N-acetylmuramic acid pentapeptide formation
